Selenocysteinyl-tRNA(Sec) biosynthesis in Pseudosporangium ferrugineum

Class: Aminoacyl-tRNA biosynthesis. Proteins placed by automatic annotation (unreviewed entries).

Sub-pathway: L-seryl-tRNA(Sec) from L-serine and tRNA(Sec)
Step 1 of 1: serine--tRNA ligase (EC 6.1.1.11). Genes: serS (CLV70_111229, A0A2T0S1I9)
  tRNA(Sec) + L-serine + ATP = L-seryl-tRNA(Sec) + AMP + diphosphate + H(+) [RHEA:42580]
  tRNA(Ser) + L-serine + ATP = L-seryl-tRNA(Ser) + AMP + diphosphate + H(+) [RHEA:12292]

Sub-pathway: selenocysteinyl-tRNA(Sec) from L-seryl-tRNA(Sec) (bacterial route)
Step 1 of 1: L-seryl-tRNA(Sec) selenium transferase (EC 2.9.1.1). Genes: selA (CLV70_101207, A0A2T0SI01)
  L-seryl-tRNA(Sec) + selenophosphate + H(+) = L-selenocysteinyl-tRNA(Sec) + phosphate [RHEA:22728]
